1852364.3 (emmamglass/ProbioticsAndWomensHealth): Porphyrin and chlorophyll metabolism
Organism: Enterococcus timonensis
9 reactions and 17 genes.
The model file names no subsystems; reactions are grouped by the subsystem or pathway that their identifiers have in BiGG, VMH, KEGG or MetaCyc, so a group may be only a fragment of its pathway.
Gene identifiers with a prefix, such as fpa:FPR_29210, appear to be sequence matches in KEGG and can belong to other species.

- S-Adenosyl-L-methionine + Cobalt-precorrin 5B ⇌ S-Adenosyl-homocysteine + Cobalt-precorrin 6 + H+ in the cytosol. S-Adenosyl-L-Methionine:Cobalt-Precorrin-5B (C1)-Methyltransferase (EC 2.1.1.195), encoded by fpa:FPR_29210 or fpra:CG447_11805 or fpr:FP2_02770 or pth:PTH_0951.
- 2 S-Adenosyl-L-methionine + UroporphyrinogenIII ⇌ Precorrin 2 + 2 S-Adenosyl-homocysteine + H+ in the cytosol. Uroporphyrinogen Methyltransferase (EC 2.1.1.107), encoded by tvu:AB849_013105.
- alpha-Ribazole 5'-phosphate + H2O → alpha-Ribazole + Phosphate in the cytosol. alpha-ribazole 5-phosphate phosphatase (EC 3.1.3.73), encoded by tli:Tlie_0542 or sen:SACE_1584 or thep:DYI95_010310.
- 4 L-Glutamine + Adenosyl cobyrinate diamide + 4 H2O + 4 ATP ⇌ Adenosylcobyric acid + 4 ADP + 4 Phosphate + 4 L-Glutamate + 4 H+ in the cytosol. adenosylcobyric acid synthase (glutamine-hydrolysing) (EC 6.3.5.10), encoded by mwo:MWSIV6_1163.
- CoproporphyrinogenIII + 2 S-Adenosyl-L-methionine ⇌ 2 L-Methionine + ProtoporphyrinogenIX + 2 5'-Deoxyadenosine + 2 CO2 in the cytosol. Coproporphyrinogen-Iii:S-Adenosyl-L-Methionine Oxidoreductase(Decarboxylating) (EC 1.3.98.3, 1.3.99.22), encoded by bwh:A9C19_05950 or csr:Cspa_c34350 or grl:LPB144_08830.
- Mg + Protoporphyrin + H2O + ATP ⇌ Mg-protoporphyrin IX + ADP + Phosphate + 3 H+ in the cytosol. Magnesium-protoporphyrin IX chelatase (EC 6.6.1.1), encoded by mka:MK0192.
- Hydroxymethylbilane ⇌ UroporphyrinogenIII + H2O in the cytosol. Hydroxymethylbilane hydro-lyase(cyclizing) (EC 4.2.1.75), encoded by ial:IALB_0540 or tvu:AB849_013105.
- Co2+ + Sirohydrochlorin ⇌ Cobalt-precorrin 2 + 2 H+ in the cytosol. Anaerobic Cobalt Chelatase (EC 4.99.1.3), encoded by kal:KALB_1452 or lgo:JCM16774_2166.
- L-Glutamate1-semialdehyde ⇌ 5-Aminolevulinate in the cytosol. (S)-4-Amino-5-oxopentanoate 4,5-aminomutase (EC 5.4.3.8), encoded by ncn:BZZ01_15460.

Genes: fpa:FPR_29210, fpra:CG447_11805, fpr:FP2_02770, pth:PTH_0951, tli:Tlie_0542, sen:SACE_1584, thep:DYI95_010310, mwo:MWSIV6_1163, bwh:A9C19_05950, csr:Cspa_c34350, grl:LPB144_08830, mka:MK0192, ial:IALB_0540, tvu:AB849_013105, kal:KALB_1452, lgo:JCM16774_2166, ncn:BZZ01_15460